Carbohydrate-active enzymes of one genome, by CAZy family (locus or protein name [GenBank protein]).
Glycoside Hydrolases (GH) in 34 proteins; GlycosylTransferases (GT) in 38 proteins; Polysaccharide Lyases (PL) in 2 proteins; Carbohydrate Esterases (CE) in 4 proteins; Auxiliary Activitys (AA) in 2 proteins; Carbohydrate-Binding Modules (CBM) in 13 proteins

GH2 (1): KMM349_18400 [BBO51509.1]
GH3 (3): KMM349_29720 (NagZ) [BBO52641.1]; KMM349_24260 (BglS) [BBO52095.1]; KMM349_03380 (BglX) [BBO50007.1]
GH5 (1): KMM349_11650 [BBO50834.1]
GH13 (2): KMM349_10160 (Agla_1) [BBO50685.1]; KMM349_10210 (CgT) [BBO50690.1]
GH15 (1): KMM349_31610 [BBO52830.1]
GH18 (1): KMM349_28160 [BBO52485.1]
GH19 (1): KMM349_24940 [BBO52163.1]
GH20 (1): KMM349_34360 [BBO53105.1]
GH23 (3): KMM349_34220 (SlT) [BBO53091.1]; KMM349_14120 (YjbJ) [BBO51081.1]; KMM349_04160 [BBO50085.1]
GH23+CBM50 (2): KMM349_28680 (Dnir_2) [BBO52537.1]; KMM349_08640 (Dnir_1) [BBO50533.1]
GH31+CBM32+CBM51 (1): KMM349_38310 [BBO53500.1]
GH73 (1): KMM349_19570 (FlgJ) [BBO51626.1]
GH92 (3): KMM349_22240 [BBO51893.1]; KMM349_33540 [BBO53023.1]; KMM349_18340 [BBO51503.1]
GH97 (1): KMM349_10180 (Agla_2) [BBO50687.1]
GH102 (1): KMM349_01140 [BBO49783.1]
GH103 (2): KMM349_40120 [BBO53681.1]; KMM349_34570 (MltB) [BBO53126.1]
GH109 (1): KMM349_38290 (Naga_2) [BBO53498.1]
GH144 (1): KMM349_26930 [BBO52362.1]
GH186 (1): KMM349_00420 (OpgD) [BBO49711.1]
GHnc (4): KMM349_25010 [BBO52170.1]; KMM349_01470 [BBO49816.1]; KMM349_34560 (RlpA) [BBO53125.1]; KMM349_09000 [BBO50569.1]
GT2 (13): KMM349_39770 (Dpm1) [BBO53646.1]; KMM349_35830 [BBO53252.1]; KMM349_31750 [BBO52844.1]; KMM349_27250 (HmsR) [BBO52394.1]; KMM349_30990 [BBO52768.1]; KMM349_30590 (Gtrb_3) [BBO52728.1]; KMM349_39360 [BBO53605.1]; KMM349_35420 (OpgH) [BBO53211.1]; KMM349_05220 [BBO50191.1]; KMM349_05760 (Gtrb_1) [BBO50245.1]; KMM349_05060 [BBO50175.1]; KMM349_06540 [BBO50323.1]; KMM349_05280 [BBO50197.1]
GT4 (7): KMM349_31780 [BBO52847.1]; KMM349_28430 [BBO52512.1]; KMM349_31760 [BBO52845.1]; KMM349_35840 [BBO53253.1]; KMM349_33520 [BBO53021.1]; KMM349_05040 [BBO50173.1]; KMM349_08400 (Gtrb_2) [BBO50509.1]
GT9 (1): KMM349_08730 (OpsX) [BBO50542.1]
GT19 (1): KMM349_13030 (LpxB) [BBO50972.1]
GT20 (1): KMM349_31620 (OstA) [BBO52831.1]
GT28 (1): KMM349_06200 (MurG) [BBO50289.1]
GT30 (1): KMM349_33490 (KdtA) [BBO53018.1]
GT41 (1): KMM349_07420 [BBO50411.1]
GT51 (4): KMM349_32450 (MrcA) [BBO52914.1]; KMM349_30980 (PonB) [BBO52767.1]; KMM349_30230 (PbpC) [BBO52692.1]; KMM349_30600 (MtgA) [BBO52729.1]
GT60 (1): KMM349_24070 [BBO52076.1]
GT119 (3): KMM349_06190 (FtsW) [BBO50288.1]; KMM349_34590 (Mrdb_2) [BBO53128.1]; KMM349_34580 (Mrdb_1) [BBO53127.1]
GT121 (2): KMM349_35850 [BBO53254.1]; KMM349_33510 [BBO53020.1]
GTnc (2): KMM349_31800 [BBO52849.1]; KMM349_05750 [BBO50244.1]
PL6 (1): KMM349_21180 (fragment) [BBO51787.1]
PL17 (1): KMM349_21190 [BBO51788.1]
CE4+GH153 (1): KMM349_27240 (HmsF) [BBO52393.1]
CE9 (2): KMM349_34300 (Naga_1) [BBO53099.1]; KMM349_38360 [BBO53505.1]
CE11 (1): KMM349_06260 (LpxC) [BBO50295.1]
AA10+CBM73 (2): KMM349_38930 (Cbpd_1) [BBO53562.1]; KMM349_38940 (Cbpd_2) [BBO53563.1]
CBM12+GH18 (1): KMM349_05600 [BBO50229.1]
CBM32 (2): KMM349_17610 [BBO51430.1]; KMM349_26890 [BBO52358.1]
CBM50 (4): KMM349_36930 [BBO53362.1]; KMM349_35900 [BBO53259.1]; KMM349_29210 [BBO52590.1]; KMM349_15130 (NlpD) [BBO51182.1]

The entry described above is Stenotrophomonas maltophilia KMM 349.